Organism: Neomoorella glycerini. Proteins placed by automatic annotation (unreviewed entries).

Sub-pathway: D-glycero-alpha-D-manno-heptose 7-phosphate and D-glycero-beta-D-manno-heptose 7-phosphate from sedoheptulose 7-phosphate
Step 1 of 1: D-sedoheptulose-7-phosphate isomerase (EC 5.3.1.28). Genes: gmhA (MGLY_20680, A0A6I5ZSI7)
  2 D-sedoheptulose 7-phosphate = D-glycero-alpha-D-manno-heptose 7-phosphate + D-glycero-beta-D-manno-heptose 7-phosphate [RHEA:27489]

Pathway: D-glycero-D-manno-heptose 7-phosphate biosynthesis (carbohydrate biosynthesis) in Neomoorella glycerini.
